Betaine biosynthesis via choline pathway in Halotalea alkalilenta

Class: Amine and polyamine biosynthesis. Proteins placed by automatic annotation (unreviewed entries).

Sub-pathway: betaine from betaine aldehyde
Step 1 of 1: betaine-aldehyde dehydrogenase (EC 1.2.1.8); choline dehydrogenase (EC 1.1.99.1). Genes: betA (A5892_15855, A0A172YHN4)
  betaine aldehyde + NAD(+) + H2O = glycine betaine + NADH + 2 H(+) [RHEA:15305]
  choline + A = betaine aldehyde + AH2 [RHEA:17433]
Step 1 of 1: betaine-aldehyde dehydrogenase (EC 1.2.1.8). Genes: betB (A5892_15850, A0A172YHM3)
  betaine aldehyde + NAD(+) + H2O = glycine betaine + NADH + 2 H(+) [RHEA:15305]
  betaine aldehyde + NADP(+) + H2O = glycine betaine + NADPH + 2 H(+) [RHEA:30067]

Not placed at a step:
Other members. Genes: betI (A5892_15845, A0A172YHM5)
